A KEGG organism pathway
Organism: Subtercola sp. PAMC28395 (Prokaryotes > Bacteria > Actinomycetota > Subtercola)
Projected from a reference pathway through KEGG orthologs, so not all of it need apply to this organism.

## Reaction sequence 1
(1) D-Glucose 1-phosphate => dTDP-glucose. dTTP + D-Glucose 1-phosphate <=> Diphosphate + dTDP-glucose (R02328, EC 2.7.7.24). Catalysed by glucose-1-phosphate thymidylyltransferase: rfbA (KPL76_05885).
(2) dTDP-glucose => dTDP-4-oxo-6-deoxy-D-glucose. dTDP-glucose <=> dTDP-4-oxo-6-deoxy-D-glucose + H2O (R06513, EC 4.2.1.46). Catalysed by dTDP-glucose 4,6-dehydratase: rfbB (KPL76_05890), KPL76_06670.
(3) dTDP-4-oxo-6-deoxy-D-glucose <=> dTDP-4-dehydro-beta-L-rhamnose (R06514, EC 5.1.3.13). Catalysed by dTDP-4-dehydrorhamnose 3,5-epimerase/reductase: KPL76_05895.
(4) dTDP-4-dehydro-beta-L-rhamnose => dTDP-L-rhamnose. dTDP-L-rhamnose + NADP+ <=> dTDP-4-dehydro-beta-L-rhamnose + NADPH + H+ (R02777, EC 1.1.1.133). Catalysed by dTDP-4-dehydrorhamnose 3,5-epimerase/reductase: KPL76_05895.

## Further reactions
UDP-glucose => UDP-glucuronate. UDP-glucose + H2O + 2 NAD+ <=> UDP-glucuronate + 2 NADH + 2 H+ (R00286, EC 1.1.1.22). Catalysed by UDPglucose 6-dehydrogenase: KPL76_05870.
UDP-N-acetyl-alpha-D-glucosamine => UDP-N-acetyl-2-amino-2-deoxy-D-glucuronate. UDP-N-acetyl-alpha-D-glucosamine + 2 NAD+ + H2O <=> UDP-N-acetyl-2-amino-2-deoxy-D-glucuronate + 2 NADH + 2 H+ (R00421, EC 1.1.1.136). Catalysed by UDP-N-acetyl-D-glucosamine dehydrogenase: KPL76_11780.
GDP-mannose => GDP-4-dehydro-6-deoxy-D-mannose. GDP-mannose <=> GDP-4-dehydro-6-deoxy-D-mannose + H2O (R00888, EC 4.2.1.47). Catalysed by GDPmannose 4,6-dehydratase: KPL76_06715, KPL76_06720.
D-Mannose 1-phosphate <=> GDP-mannose. GTP + D-Mannose 1-phosphate <=> Diphosphate + GDP-mannose (R00885, EC 2.7.7.13). Catalysed by mannose-1-phosphate guanylyltransferase: KPL76_06475.
D-Glucose 1-phosphate <=> UDP-glucose. UTP + D-Glucose 1-phosphate <=> Diphosphate + UDP-glucose (R00289, EC 2.7.7.9). Catalysed by UTP--glucose-1-phosphate uridylyltransferase: galU (KPL76_14550).
N-Acetyl-alpha-D-glucosamine 1-phosphate => UDP-N-acetyl-alpha-D-glucosamine. UTP + N-Acetyl-alpha-D-glucosamine 1-phosphate <=> Diphosphate + UDP-N-acetyl-alpha-D-glucosamine (R00416, EC 2.7.7.23). Catalysed by bifunctional UDP-N-acetylglucosamine pyrophosphorylase / glucosamine-1-phosphate N-acetyltransferase: glmU (KPL76_14180).

Name of this pathway: O-Antigen nucleotide sugar biosynthesis - Subtercola sp. PAMC28395
KEGG pathway subt00541
Class: Metabolism > Glycan biosynthesis and metabolism

## Modules complete in this genome
dTDP-L-Rha biosynthesis, Glc-1P => dTDP-L-Rha (M00793)
